Organism: Macrococcoides goetzii. Proteins placed by automatic annotation (unreviewed entries).

Sub-pathway: CDP-diacylglycerol from sn-glycerol 3-phosphate
Step 3 of 3: phosphatidate cytidylyltransferase (EC 2.7.7.41). Genes: BFS35_003745 (A0A2G5NTH7), BFS35_007260 (A0A395GBI4)
  a 1,2-diacyl-sn-glycero-3-phosphate + CTP + H(+) = a CDP-1,2-diacyl-sn-glycerol + diphosphate [RHEA:16229]

Pathway: CDP-diacylglycerol biosynthesis (phospholipid metabolism) in Macrococcoides goetzii.
